Organism: Alkalihalophilus marmarensis DSM 21297. Proteins placed by automatic annotation (unreviewed entries).

Member: phosphatidylglycerol--prolipoprotein diacylglyceryl transferase (EC 2.5.1.145). Genes: lgt (A33I_17695, U6SMF7)
  L-cysteinyl-[prolipoprotein] + a 1,2-diacyl-sn-glycero-3-phospho-(1'-sn-glycerol) = an S-1,2-diacyl-sn-glyceryl-L-cysteinyl-[prolipoprotein] + sn-glycerol 1-phosphate + H(+) [RHEA:56712]

Pathway: lipoprotein biosynthesis (diacylglyceryl transfer) (protein modification) in Alkalihalophilus marmarensis DSM 21297.
